Organism: Actinopolyspora biskrensis. Proteins placed by automatic annotation (unreviewed entries).

Sub-pathway: UDP from UMP (UMPK route)
Step 1 of 1: UMP kinase (EC 2.7.4.22). Genes: pyrH (FHR84_001235, A0A852Z6T9)
  UMP + ATP = UDP + ADP [RHEA:24400]

Sub-pathway: CTP from UDP
Step 2 of 2: CTP synthase (glutamine hydrolyzing) (EC 6.3.4.2). Genes: FHR84_004392 (A0A852Z5M5)
  UTP + L-glutamine + ATP + H2O = CTP + L-glutamate + ADP + phosphate + 2 H(+) [RHEA:26426]

Pathway: CTP biosynthesis via de novo pathway (pyrimidine metabolism) in Actinopolyspora biskrensis.
